A KEGG organism pathway
Organism: Amycolatopsis thermalba (Prokaryotes > Bacteria > Actinomycetota > Amycolatopsis)
Genes are placed on KEGG's reference pathway by orthology. The organism may not use every step.
Only part of this genome's gene assignments is listed here.

Reactions:
* epsilon-Caprolactone => 6-Hydroxyhexanoic acid. epsilon-Caprolactone + H2O <=> 6-Hydroxyhexanoic acid (R03751, EC 3.1.1.17). Catalysed by gluconolactonase: L1857_12595.
* 5-Carboxy-2-pentenoyl-CoA => (3S)-3-Hydroxyadipyl-CoA. 5-Carboxy-2-pentenoyl-CoA + H2O <=> (3S)-3-Hydroxyadipyl-CoA (R06942, EC 4.2.1.17). Catalysed by 3-hydroxyacyl-CoA dehydrogenase / enoyl-CoA hydratase / 3-hydroxybutyryl-CoA epimerase: L1857_31510.
* (3S)-3-Hydroxyadipyl-CoA => 3-Oxoadipyl-CoA. (3S)-3-Hydroxyadipyl-CoA + NAD+ <=> 3-Oxoadipyl-CoA + NADH + H+ (R06941, EC 1.1.1.35). Catalysed by 3-hydroxyacyl-CoA dehydrogenase / enoyl-CoA hydratase / 3-hydroxybutyryl-CoA epimerase: L1857_31510.

This pathway is Caprolactam degradation - Amycolatopsis thermalba.
KEGG pathway athm00930
Class: Metabolism > Xenobiotics biodegradation and metabolism
